S-adenosylmethioninamine biosynthesis in Rhodovastum atsumiense

Class: Amine and polyamine biosynthesis. Proteins placed by automatic annotation (unreviewed entries).

Sub-pathway: S-adenosylmethioninamine from S-adenosyl-L-methionine
Step 1 of 1: adenosylmethionine decarboxylase (EC 4.1.1.50). Genes: speD (F1189_16130, A0A5M6ISF2)
  S-adenosyl-L-methionine + H(+) = S-adenosyl 3-(methylsulfanyl)propylamine + CO2 [RHEA:15981]
